Organism: Spirosoma radiotolerans. Proteins placed by automatic annotation (unreviewed entries).

Sub-pathway: iminoaspartate from L-aspartate (oxidase route)
Step 1 of 1: L-aspartate oxidase (EC 1.4.3.16). Genes: SD10_27975 (A0A0E3VAJ1)
  L-aspartate + O2 = iminosuccinate + H2O2 [RHEA:25876]

Sub-pathway: nicotinate D-ribonucleotide from nicotinate
Step 1 of 1: nicotinate phosphoribosyltransferase (EC 6.3.4.21). Genes: SD10_06415 (A0A0E3V6J6)
  5-phospho-alpha-D-ribose 1-diphosphate + nicotinate + ATP + H2O = nicotinate beta-D-ribonucleotide + ADP + phosphate + diphosphate [RHEA:36163]

Sub-pathway: quinolinate from L-kynurenine
Step 2 of 3: kynureninase (EC 3.7.1.3). Genes: kynU (SD10_13785, A0A0E3ZUY1)
  L-kynurenine + H2O = anthranilate + L-alanine + H(+) [RHEA:16813]
  3-hydroxy-L-kynurenine + H2O = 3-hydroxyanthranilate + L-alanine + H(+) [RHEA:25143]

Sub-pathway: quinolinate from iminoaspartate
Step 1 of 1: quinolinate synthase (EC 2.5.1.72). Genes: nadA (SD10_27980, A0A0E3ZZW7)
  iminosuccinate + dihydroxyacetone phosphate = quinolinate + phosphate + 2 H2O + H(+) [RHEA:25888]

Sub-pathway: nicotinate D-ribonucleotide from quinolinate
Step 1 of 1: nicotinate-nucleotide diphosphorylase (carboxylating) (EC 2.4.2.19). Genes: SD10_27840 (A0A0E3ZZC6)
  nicotinate beta-D-ribonucleotide + CO2 + diphosphate = quinolinate + 5-phospho-alpha-D-ribose 1-diphosphate + 2 H(+) [RHEA:12733]

Sub-pathway: deamido-NAD(+) from nicotinate D-ribonucleotide
Step 1 of 1: nicotinate-nucleotide adenylyltransferase (EC 2.7.7.18). Genes: nadD (SD10_26875, A0A0E3VAE7)
  nicotinate beta-D-ribonucleotide + ATP + H(+) = deamido-NAD(+) + diphosphate [RHEA:22860]

Sub-pathway: NAD(+) from deamido-NAD(+) (L-Gln route)
Step 1 of 1: NAD(+) synthase (glutamine-hydrolyzing) (EC 6.3.5.1). Genes: nadE (SD10_06440, A0A0E3V6J8)
  deamido-NAD(+) + L-glutamine + ATP + H2O = L-glutamate + AMP + diphosphate + NAD(+) + H(+) [RHEA:24384]

Pathway: NAD(+) biosynthesis (cofactor biosynthesis) in Spirosoma radiotolerans.
